Pathway: Virion - Human immunodeficiency virus - Harpia harpyja (harpy eagle)
KEGG pathway hhar03260
Organism: Harpia harpyja (harpy eagle) (Eukaryotes > Animals > Birds > Accipitriformes)
Genes are placed on KEGG's reference pathway by orthology. The organism may not use every step.
Only part of this genome's gene assignments is listed here.
Class: Genetic Information Processing > Information processing in viruses

## Genes
- 128145145: C-C chemokine receptor type 5-like [K04180]
- CXCR4 (128144499): C-X-C chemokine receptor type 4 [K04189]
- CD4 (128145270): T-cell surface glycoprotein CD4 [K06454]
- 128147539: C-type lectin domain family 4 member L/M [K06563]
